Organism: Aquirufa rosea. Proteins placed by automatic annotation (unreviewed entries).

Other members. Genes: efp (ESB04_03700, A0A4Q1C0V6)

Pathway: polypeptide chain elongation (protein biosynthesis) in Aquirufa rosea.
